# KCNRG
Organism: Homo sapiens
Evidence: text mining, prediction, high-throughput screens or automatic expansion of pathway diagrams; not curated as such by hand
Identifier: Q8N5I3
Protein name: Potassium channel regulatory protein

Text-mined or predicted regulation:
Transcription factors without a cited paper, each regulates transcription of KCNRG: FOXJ2 [ReMap, DoRothEA confidence D]; SPI1 [PAZAR, DoRothEA confidence D]